MapMan bin: Protein homeostasis > ubiquitin-proteasome system > ubiquitin-fold protein conjugation > SUMO conjugation (sumoylation) > SUMO activating E1 heterodimer > small component SAE1
Species: Zea mays
Database: MapMan bin assignment (PLAZA 5.0)
Identifier: 19.2.2.2.2.1
Parent bin: Protein homeostasis > ubiquitin-proteasome system > ubiquitin-fold protein conjugation > SUMO conjugation (sumoylation) > SUMO activating E1 heterodimer

Genes assigned to this bin (1):
- LOC100284284 (uncharacterized LOC100284284)
